Trehalose biosynthesis in Aurantiacibacter marinus

Class: Glycan biosynthesis. Proteins placed by automatic annotation (unreviewed entries).

Member: trehalose-phosphatase (EC 3.1.3.12). Genes: AAV99_10270 (A0A0H0XS23)
  alpha,alpha-trehalose 6-phosphate + H2O = alpha,alpha-trehalose + phosphate [RHEA:23420]
